Xylan Metabolism in Melioribacter roseus P3M 2
Subsystem of EMBL GEMs Melioribacter roseus P3M 2, a genome-scale metabolic model of Melioribacter roseus P3M 2. It holds 6 reactions and 4 genes.
The model file names no subsystems; reactions are grouped by the subsystem or pathway that their identifiers have in BiGG, VMH, KEGG or MetaCyc, so a group may be only a fragment of its pathway.

reaction | equation | compartment | EC | gene rule | PMID
GLCURS1: Alpha-glucuronidase, de-branching xylan | H2O + Xylan (4 backbone units, 1 glcur side chain) <=> D-Glucuronate + Xylotetraose | cytosol | - | WP_014857156.1 | -
XYLOS1: Exo-xylosidase | 3 H2O + Xylotetraose <=> 4 D-Xylose | cytosol | - | WP_014856738.1 or WP_014856866.1 | -
XYLOS2: Exo-xylosidase | 2 H2O + Xylotriose <=> 3 D-Xylose | cytosol | - | WP_014856738.1 or WP_014856866.1 | -
XYLOS3: Exo-xylosidase | H2O + Xylobiose <=> 2 D-Xylose | cytosol | - | WP_014856738.1 or WP_014856866.1 | -
XYL2e: Xylanase (endo-acting) (extracellular) | H2O + Xylan (12 backbone units, 3 glcur side chain) => Xylan (4 backbone units, 1 glcur side chain) + Xylan (8 backbone units, 2 glcur side chain) | extracellular space | - | WP_014857155.1 | -
XYLe: Xylanase (endo-acting) (extracellular) | H2O + Xylan (8 backbone units, 2 glcur side chain) => 2 Xylan (4 backbone units, 1 glcur side chain) | extracellular space | - | WP_014857155.1 | -

Genes: WP_014857156.1, WP_014857155.1, WP_014856738.1, WP_014856866.1